MapMan bin: Protein modification > phosphorylation > TKL protein kinase superfamily > protein kinase (LRR-XI)
Species: Medicago truncatula
Database: MapMan bin assignment (PLAZA 5.0)
Identifier: 18.4.1.11
Parent bin: Protein modification > phosphorylation > TKL protein kinase superfamily

Genes assigned to this bin (36):
Medtr2g070020, Medtr5g087350, Medtr2g437730, Medtr5g014700, Medtr5g045910, Medtr4g094790, Medtr3g109820, Medtr4g088320, Medtr7g098610, Medtr2g005810, Medtr3g449390, Medtr3g090480, Medtr1g047670, Medtr5g090100, Medtr1g079520, Medtr1g097580, Medtr5g087360, Medtr3g110860, Medtr4g036505, Medtr4g036575, Medtr1g080440, Medtr7g059285, Medtr2g105680, Medtr4g105370, Medtr4g070970,
Medtr3g060880, Medtr2g090710, Medtr3g110840, Medtr2g449790, Medtr4g097880, Medtr2g010470, Medtr7g092430, Medtr1g069470, Medtr2g014560, Medtr1g090520, Medtr5g014720
